Organism: Eisenbergiella massiliensis. Proteins placed by automatic annotation (unreviewed entries).

Sub-pathway: (S)-dihydroorotate from bicarbonate
Step 1 of 3: carbamoyl-phosphate synthase (glutamine-hydrolyzing) (EC 6.3.5.5); glutaminase (EC 3.5.1.2). Genes: carA (DXC51_27410, A0A3E3HVH6)
  hydrogencarbonate + L-glutamine + 2 ATP + H2O = carbamoyl phosphate + L-glutamate + 2 ADP + phosphate + 2 H(+) [RHEA:18633]
  L-glutamine + H2O = L-glutamate + NH4(+) [RHEA:15889]
Step 1 of 3: carbamoyl-phosphate synthase (glutamine-hydrolyzing) (EC 6.3.5.5); carbamoyl-phosphate synthase (ammonia) (EC 6.3.4.16). Genes: carB (DXC51_27405, A0A3E3HVF9), DXC51_17525 (A0A3E3I1F7)
  hydrogencarbonate + L-glutamine + 2 ATP + H2O = carbamoyl phosphate + L-glutamate + 2 ADP + phosphate + 2 H(+) [RHEA:18633]
  hydrogencarbonate + NH4(+) + 2 ATP = carbamoyl phosphate + 2 ADP + phosphate + 2 H(+) [RHEA:18029]
Step 2 of 3: aspartate carbamoyltransferase (EC 2.1.3.2). Genes: pyrB (DXC51_22095, A0A3E3HYE7)
  carbamoyl phosphate + L-aspartate = N-carbamoyl-L-aspartate + phosphate + H(+) [RHEA:20013]
Step 3 of 3: dihydroorotase (EC 3.5.2.3). Genes: pyrC (DXC51_14285, A0A3E3I2Z1)
  (S)-dihydroorotate + H2O = N-carbamoyl-L-aspartate + H(+) [RHEA:24296]

Sub-pathway: orotate from (S)-dihydroorotate (NAD(+) route)
Step 1 of 1: dihydroorotate dehydrogenase (NAD(+)) (EC 1.3.1.14). Genes: pyrD (DXC51_14295, A0A3E3IZC7)
  (S)-dihydroorotate + NAD(+) = orotate + NADH + H(+) [RHEA:13513]
  (S)-dihydroorotate + A = orotate + AH2 [RHEA:18073]

Sub-pathway: UMP from orotate
Step 1 of 2: orotate phosphoribosyltransferase (EC 2.4.2.10). Genes: pyrE (DXC51_05730, A0A3E3IY38)
  orotidine 5'-phosphate + diphosphate = orotate + 5-phospho-alpha-D-ribose 1-diphosphate [RHEA:10380]
Step 2 of 2: orotidine-5'-phosphate decarboxylase (EC 4.1.1.23). Genes: pyrF (DXC51_05735, A0A3E3I8R8)
  orotidine 5'-phosphate + H(+) = UMP + CO2 [RHEA:11596]

Not placed at a step:
Other members. Genes: pyrK (DXC51_14290, A0A3E3I2Y1)

Pathway: UMP biosynthesis via de novo pathway (pyrimidine metabolism) in Eisenbergiella massiliensis.
